A KEGG organism pathway
Organism: Loxodonta africana (African savanna elephant) (Eukaryotes > Animals > Mammals > Proboscidea)
Derived from the reference map by orthology, which does not show that the pathway is active here.

Genes
WNT3A (100662337): protein Wnt-3a [K00312]
WNT3 (100663058): proto-oncogene Wnt-3 [K00312]
HMOX1 (100673521): heme oxygenase 1 [K00510; EC 1.14.14.18]
DNMT1 (100663618): DNA (cytosine-5)-methyltransferase 1 isoform X1 [K00558; EC 2.1.1.37]
PIK3CA (100657948): phosphatidylinositol 4,5-bisphosphate 3-kinase catalytic subunit alpha isoform [K00922; EC 2.7.1.153]
PIK3CB (100658340): phosphatidylinositol 4,5-bisphosphate 3-kinase catalytic subunit beta isoform isoform X1 [K00922; EC 2.7.1.153]
PIK3CD (100666266): phosphatidylinositol 4,5-bisphosphate 3-kinase catalytic subunit delta isoform [K00922; EC 2.7.1.153]
PTEN (100660561): phosphatidylinositol 3,4,5-trisphosphate 3-phosphatase and dual-specificity protein phosphatase PTEN isoform X1 [K01110; EC 3.1.3.16, 3.1.3.48, 3.1.3.67]
PLCG1 (100677739): 1-phosphatidylinositol 4,5-bisphosphate phosphodiesterase gamma-1 isoform X1 [K01116; EC 3.1.4.11]
PLAU (100666634): urokinase-type plasminogen activator [K01348; EC 3.4.21.73]
MMP9 (100664260): LOW QUALITY PROTEIN: matrix metalloproteinase-9 [K01403; EC 3.4.24.35]
GLS (100668982): glutaminase kidney isoform, mitochondrial isoform X4 [K01425; EC 3.5.1.2]
GLS2 (100673149): glutaminase liver isoform, mitochondrial [K01425; EC 3.5.1.2]
APC (100659017): adenomatous polyposis coli protein isoform X2 [K02085]
CDK6 (100655429): cyclin-dependent kinase 6 isoform X1 [K02091; EC 2.7.11.22]
BCL2 (100675268): apoptosis regulator Bcl-2 [K02161]
BCL2L2 (100674383): bcl-2-like protein 2 [K02163]
CASP3 (100672256): caspase-3 isoform X2 [K02187; EC 3.4.22.56]
FZD3 (100666465): frizzled-3 [K02329]
MCL1 (100676317): induced myeloid leukemia cell differentiation protein Mcl-1 [K02539]
NFKB1 (100662194): nuclear factor NF-kappa-B p105 subunit isoform X1 [K02580]
NOTCH1 (100659212): neurogenic locus notch homolog protein 1 [K02599]
PIK3R1 (100653731): phosphatidylinositol 3-kinase regulatory subunit alpha isoform X1 [K02649]
PIK3R2 (100665045): phosphatidylinositol 3-kinase regulatory subunit beta [K02649]
PIK3R3 (100675496): phosphatidylinositol 3-kinase regulatory subunit gamma [K02649]
PRKCA (100665537): protein kinase C alpha type isoform X1 [K02677; EC 2.7.11.13]
SOS2 (100656200): son of sevenless homolog 2 isoform X1 [K03099]
SOS1 (100657379): LOW QUALITY PROTEIN: son of sevenless homolog 1 [K03099]
EGFR (100659125): epidermal growth factor receptor isoform X1 [K04361; EC 2.7.10.1]
PDGFRA (100670735): platelet-derived growth factor receptor alpha isoform X1 [K04363; EC 2.7.10.1]
GRB2 (100655474): growth factor receptor-bound protein 2 [K04364]
RAF1 (100655727): RAF proto-oncogene serine/threonine-protein kinase isoform X1 [K04366; EC 2.7.11.1]
MAP2K1 (100667623): dual specificity mitogen-activated protein kinase kinase 1 [K04368; EC 2.7.12.2]
MAP2K2 (100657587): dual specificity mitogen-activated protein kinase kinase 2 [K04369; EC 2.7.12.2]
MAPK3 (100658240): mitogen-activated protein kinase 3 [K04371; EC 2.7.11.24]
MAPK1 (100665157): mitogen-activated protein kinase 1 [K04371; EC 2.7.11.24]
MYC (100665874): myc proto-oncogene protein [K04377]
STMN1 (100672735): stathmin isoform X2 [K04381]
CRK (100659273): adapter molecule crk isoform X1 [K04438]
CRKL (100662046): crk-like protein [K04438]
RPS6KA5 (100664075): ribosomal protein S6 kinase alpha-5 isoform X1 [K04445; EC 2.7.11.1]
TP53 (100663725): cellular tumor antigen p53 isoform X1 [K04451]
MAPK7 (100671889): mitogen-activated protein kinase 7 isoform X1 [K04464; EC 2.7.11.24]
EP300 (100661096): LOW QUALITY PROTEIN: histone acetyltransferase p300 [K04498; EC 2.3.1.48]
CREBBP (100663731): LOW QUALITY PROTEIN: CREB-binding protein [K04498; EC 2.3.1.48]
CCND1 (100669703): G1/S-specific cyclin-D1 [K04503]
RHOA (100677447): transforming protein RhoA [K04513]
ROCK1 (100657418): rho-associated protein kinase 1 isoform X1 [K04514; EC 2.7.11.39]
BMPR2 (100661600): LOW QUALITY PROTEIN: bone morphogenetic protein receptor type-2 [K04671; EC 2.7.11.30]
STAT3 (100669583): signal transducer and activator of transcription 3 isoform X2 [K04692]
SOCS1 (100664110): LOW QUALITY PROTEIN: suppressor of cytokine signaling 1 [K04694]
PIM1 (100677514): LOW QUALITY PROTEIN: serine/threonine-protein kinase pim-1 [K04702; EC 2.7.11.1]
ATM (100663914): serine-protein kinase ATM isoform X1 [K04728; EC 2.7.11.1]
ERBB2 (100662583): receptor tyrosine-protein kinase erbB-2 isoform X2 [K05083; EC 2.7.10.1]
ERBB3 (100668973): LOW QUALITY PROTEIN: receptor tyrosine-protein kinase erbB-3 [K05084; EC 2.7.10.1]
PDGFRB (100671240): platelet-derived growth factor receptor beta isoform X1 [K05089; EC 2.7.10.1]
FGFR3 (100674054): fibroblast growth factor receptor 3 isoform X1 [K05094; EC 2.7.10.1]
MET (100656285): hepatocyte growth factor receptor isoform X1 [K05099; EC 2.7.10.1]
VEGFA (100661392): vascular endothelial growth factor A [K05448]
EFNA4 (100655752): ephrin-A4 isoform X1 [K05462]
EFNA3 (100656031): ephrin-A3 [K05462]
EFNA1 (100656322): ephrin-A1 isoform X2 [K05462]
EFNA5 (100657597): ephrin-A5 [K05462]
ABCB1 (100673458): multidrug resistance protein 1 [K05658; EC 7.6.2.2]
ABCC1 (100666408): multidrug resistance-associated protein 1 isoform X2 [K05665; EC 7.6.2.3]
PAK4 (100661100): serine/threonine-protein kinase PAK 4 isoform X1 [K05734; EC 2.7.11.1]
RDX (100665532): radixin isoform X2 [K05762]
PLCG2 (100658990): 1-phosphatidylinositol 4,5-bisphosphate phosphodiesterase gamma-2 [K05859; EC 3.1.4.11]
CDC25B (100664658): M-phase inducer phosphatase 2 [K05866; EC 3.1.3.48]
CDC25C (100670954): M-phase inducer phosphatase 3 [K05867; EC 3.1.3.48]
HDAC1 (100666845): histone deacetylase 1 isoform X2 [K06067; EC 3.5.1.98]
HDAC2 (100673540): LOW QUALITY PROTEIN: histone deacetylase 2 [K06067; EC 3.5.1.98]
TNC (100655345): tenascin isoform X1 [K06252]
TNR (100656584): tenascin-R isoform X1 [K06252]
TNXB (100657780): LOW QUALITY PROTEIN: tenascin-X [K06252]
TNN (100667593): tenascin-N [K06252]
CD44 (100672910): CD44 antigen isoform X13 [K06256]
SHC1 (100653766): SHC-transforming protein 1 isoform X2 [K06279]
ITGA5 (100676951): integrin alpha-5 [K06484]
ITGB3 (100660405): integrin beta-3 isoform X1 [K06493]
ABL1 (100677152): tyrosine-protein kinase ABL1 isoform X1 [K06619; EC 2.7.10.2]
E2F3 (100656140): transcription factor E2F3 isoform X1 [K06620]
104845647: cyclin-dependent kinase inhibitor 2A [K06621]
CDKN1B (100674125): cyclin-dependent kinase inhibitor 1B [K06624]
CDKN1A (100671706): cyclin-dependent kinase inhibitor 1 [K06625]
CCNE1 (100659451): G1/S-specific cyclin-E1 isoform X1 [K06626]
CCNE2 (100668342): G1/S-specific cyclin-E2 isoform X1 [K06626]
MDM2 (100669448): E3 ubiquitin-protein ligase Mdm2 isoform X2 [K06643; EC 2.3.2.27]
CDC25A (100659991): M-phase inducer phosphatase 1 isoform X1 [K06645; EC 3.1.3.48]
IRS2 (100676904): insulin receptor substrate 2 isoform X3 [K07187]
MTOR (100660112): LOW QUALITY PROTEIN: serine/threonine-protein kinase mTOR [K07203; EC 2.7.11.1]
RPTOR (100657753): regulatory-associated protein of mTOR isoform X1 [K07204]
IKBKB (100657363): inhibitor of nuclear factor kappa-B kinase subunit beta isoform X3 [K07209; EC 2.7.11.10]
100655003: cytochrome P450 family 1 subfamily B1 [K07410; EC 1.14.14.1]
100663262: 1,25-dihydroxyvitamin D(3) 24-hydroxylase, mitochondrial [K07436; EC 1.14.15.16]
VIM (100672039): vimentin [K07606]
KRAS (100661512): GTPase KRas isoform X2 [K07827]
NRAS (100659051): GTPase NRas [K07828]
MMP16 (100662936): matrix metalloproteinase-16 [K07996; EC 3.4.24.-]
EZR (100662045): ezrin isoform X1 [K08007]
DDIT4 (100661709): LOW QUALITY PROTEIN: DNA damage-inducible transcript 4 protein [K08270]
ST14 (100654624): suppressor of tumorigenicity protein 14 [K08670; EC 3.4.21.109]
HMGA2 (104846754): high mobility group protein HMGI-C [K09283]
HOXD10 (100656560): homeobox protein Hox-D10 [K09295]
ZEB1 (100664826): zinc finger E-box-binding homeobox 1 [K09299]
E2F2 (100665816): transcription factor E2F2 isoform X1 [K09389]
RASSF1 (100668441): ras association domain-containing protein 1 isoform X1 [K09850]
MDM4 (100658206): protein Mdm4 isoform X1 [K10127]
SERPINB5 (100674695): serpin B5 [K10139]
CCNG1 (100660439): LOW QUALITY PROTEIN: cyclin-G1 [K10145]
TP63 (100657932): tumor protein 63 isoform X1 [K10149]
CCND2 (100668070): G1/S-specific cyclin-D2 [K10151]
TPM1 (100666675): tropomyosin alpha-1 chain isoform X5 [K10373]
UBE2I (100674748): SUMO-conjugating enzyme UBC9 isoform X1 [K10577]
BRCA1 (100653763): breast cancer type 1 susceptibility protein [K10605; EC 2.3.2.27]
HDAC5 (100657549): histone deacetylase 5 isoform X1 [K11406; EC 3.5.1.98]
HDAC4 (100676072): histone deacetylase 4 [K11406; EC 3.5.1.98]
SIRT1 (100667672): LOW QUALITY PROTEIN: NAD-dependent protein deacetylase sirtuin-1 [K11411; EC 2.3.1.286]
EZH2 (100664312): LOW QUALITY PROTEIN: histone-lysine N-methyltransferase EZH2 [K11430; EC 2.1.1.356]
BMI1 (100669380): polycomb complex protein BMI-1 [K11459]
DICER1 (100673369): endoribonuclease Dicer [K11592; EC 3.1.26.-]
PTGS2 (100666359): prostaglandin G/H synthase 2 [K11987; EC 1.14.99.1]
TRIM71 (100664848): tripartite motif-containing protein 71 [K12035; EC 2.3.2.27]
MARCKS (100673835): myristoylated alanine-rich C-kinase substrate [K12561]
HNRNPK (100657236): heterogeneous nuclear ribonucleoprotein K [K12886]
TGFB2 (100656534): transforming growth factor beta-2 isoform X2 [K13376]
SLC7A1 (100669487): high affinity cationic amino acid transporter 1 [K13863]
BAK1 (100669799): bcl-2 homologous antagonist/killer [K14021]
SLC45A3 (100656782): solute carrier family 45 member 3 [K15379]
IRS1 (100664968): insulin receptor substrate 1 [K16172]
BCL2L11 (100659585): Bcl-2-like protein 11 [K16341]
THBS1 (100667431): thrombospondin-1 [K16857]
PDCD4 (100657238): programmed cell death protein 4 [K16865]
TIMP3 (100676759): metalloproteinase inhibitor 3 [K16866]
SPRY2 (100670421): protein sprouty homolog 2 [K17383]
PDGFB (100663544): platelet-derived growth factor subunit B isoform X2 [K17386]
KIF23 (100658502): kinesin-like protein KIF23 isoform X1 [K17387]
IGF2BP1 (100675208): insulin-like growth factor 2 mRNA-binding protein 1 [K17391]
DNMT3A (100669385): DNA (cytosine-5)-methyltransferase 3A isoform X7 [K17398; EC 2.1.1.37]
ZFPM2 (100676214): zinc finger protein ZFPM2 isoform X1 [K17442]
SHC4 (100654827): SHC-transforming protein 4 [K17449]
E2F1 (100664468): LOW QUALITY PROTEIN: transcription factor E2F1 [K17454]
BMF (100660614): Bcl-2-modifying factor [K17460]
RECK (100663400): reversion-inducing-cysteine-rich protein with kazal motifs [K17461]
PRKCE (100655386): protein kinase C epsilon type [K18050; EC 2.7.11.13]
PRKCB (100672078): LOW QUALITY PROTEIN: protein kinase C beta type [K19662; EC 2.7.11.13]
PRKCG (100671733): LOW QUALITY PROTEIN: protein kinase C gamma type [K19663; EC 2.7.11.13]
NOTCH2 (100665966): neurogenic locus notch homolog protein 2 isoform X2 [K20994]
NOTCH3 (100661550): LOW QUALITY PROTEIN: neurogenic locus notch homolog protein 3 [K20995]
NOTCH4 (100656367): LOW QUALITY PROTEIN: neurogenic locus notch homolog protein 4 [K20996]
FSCN1 (100654901): LOW QUALITY PROTEIN: fascin [K23551]
ZEB2 (100659219): zinc finger E-box-binding homeobox 2 isoform X1 [K23560]
SOX4 (100655571): LOW QUALITY PROTEIN: transcription factor SOX-4 [K23581]
FOXP1 (100667781): forkhead box protein P1 isoform X1 [K23582]

This pathway is MicroRNAs in cancer - Loxodonta africana (African savanna elephant).
KEGG pathway lav05206
Class: Human Diseases > Cancer: overview
